Jasmonic acid biosynthesis

Organism: Brassica napus
Source: Plant Reactome R-BNA-1119332; GO: jasmonic acid biosynthetic process (GO:0009695)

Inferred computationally, by protein orthology, from the curated rice pathway; names of forms and residue numbers follow that pathway's proteins.

Part of: Hormone signaling, transport, and metabolism

Steps, following the curated links (steps without a link are placed after those that make their inputs):

1. a phosphatidylcholine+H2O->a 1-acyl-2-lyso-glycerophosphocholine+linolenate
Inputs: PC + H2O
Outputs: 1-acylglycerophosphocholine + ALA
Compartment: cytosol
Catalyst: Homologues of phospholipase A2 (LOC_OS03G50030.1), A2-type glycerophospholipase activity (EC 3.1.1.4)
Where:
  PC = 1,2-diacyl-sn-glycero-3-phosphocholine
  ALA = alpha-linolenic acid
  Homologues of phospholipase A2 (LOC_OS03G50030.1) = any of GSBRNA2T00033287001, GSBRNA2T00028295001
Leads to: step 2

2. O2+linolenate->13-HPOT
Inputs: ALA + O2
Outputs: 13-HPOT
Compartment: cytosol
Catalyst: Linoleate 13S-lipoxygenase., linoleate 13S-lipoxygenase activity (EC 1.13.11.12)
Where:
  13-HPOT = (9Z,11E,13S,15Z)-13-hydroperoxyoctadeca-9,11,15-trienoic acid
  Linoleate 13S-lipoxygenase. = any of Homologues of lipoxygenase protein (LOC_OS03G08220.1), Homologues of lipoxygenase (LOC_OS02G10120.1), Homologues of lipoxygenase (LOC_OS08G39850.1), Homologues of lipozygenase protein (LOC_OS12G37350.1), Homologues of lipoxygenase 2.1 (LOC_OS12G37260.1)
  Homologues of lipoxygenase protein (LOC_OS03G08220.1) = any of LOC106430278, LOC106358574, GSBRNA2T00093927001, GSBRNA2T00137200001, LOC125578565, LOC106387621
  Homologues of lipoxygenase (LOC_OS02G10120.1) = any of GSBRNA2T00124394001, LOC106383072, GSBRNA2T00030463001, GSBRNA2T00030462001, GSBRNA2T00090867001, GSBRNA2T00117902001, GSBRNA2T00034534001, LOC106353334, GSBRNA2T00124397001, LOC106361173
  Homologues of lipoxygenase (LOC_OS08G39850.1) = any of GSBRNA2T00124394001, LOC106383072, GSBRNA2T00030463001, GSBRNA2T00030462001, GSBRNA2T00090867001, GSBRNA2T00117902001, GSBRNA2T00034534001, LOC106353334, LOC106361173
  Homologues of lipozygenase protein (LOC_OS12G37350.1) = any of GSBRNA2T00030462001, GSBRNA2T00007911001, GSBRNA2T00007910001
  Homologues of lipoxygenase 2.1 (LOC_OS12G37260.1) = any of GSBRNA2T00124394001, LOC106383072, GSBRNA2T00030463001, GSBRNA2T00030462001, GSBRNA2T00090867001, GSBRNA2T00117902001, LOC106353334, LOC106361173

3. 12-oxophytodienoate reductase
Inputs: NADPH + 12-oxo-cis-10,15-phytodienoate + H+
Outputs: NADP+ + 3-oxo-2-(cis-2'-pentenyl)-cyclopentane-1-octanoate
Compartment: cytosol
Catalyst: Homologues of 12-oxophytodienoate reductase (LOC_OS08G35740.1), 12-oxophytodienoate reductase activity (EC 1.3.1.42)
Where:
  12-oxo-cis-10,15-phytodienoate = (15Z)-12-oxophyto-10,15-dienoic acid
  3-oxo-2-(cis-2'-pentenyl)-cyclopentane-1-octanoate = 8-[(1R,2R)-3-oxo-2-{(Z)-pent-2-en-1-yl}cyclopentyl]octanoic acid
  Homologues of 12-oxophytodienoate reductase (LOC_OS08G35740.1) = any of LOC106418331, LOC106439775

Genes (22): GSBRNA2T00007910001, GSBRNA2T00007911001, GSBRNA2T00028295001, GSBRNA2T00030462001, GSBRNA2T00030463001, GSBRNA2T00033287001, GSBRNA2T00034534001, GSBRNA2T00090867001, GSBRNA2T00093927001, GSBRNA2T00117902001, GSBRNA2T00124394001, GSBRNA2T00124397001, GSBRNA2T00137200001, LOC106353334, LOC106358574, LOC106361173, LOC106383072, LOC106387621, LOC106418331, LOC106430278, LOC106439775, LOC125578565